Riboflavin/FAD biosynthesis in Candidatus Diapherotrites archaeon

Genome GCA_016699555.1 (Other_Archaea); 1 of 12 orthologous groups present.

- RibL, FAD synthase (COG0615; EC 2.7.7.2): IPJ89_01245 (QQR92853.1, 154 aa)
  FMN + ATP + H(+) = FAD + diphosphate
Not found in this genome: ribA (COG0807), gch3 (COG2429), ArfB (COG1402), RibD1 (COG0117), RibD2 (COG1985), RibB (COG0108), RibE (COG0054), RibC (COG0307), RibCA (COG1731), RifK (COG1339), RibF1 (COG0196)
